Organism: Cellulosimicrobium cellulans F16. Proteins placed by automatic annotation (unreviewed entries).

Sub-pathway: UDP-N-acetyl-alpha-D-glucosamine from N-acetyl-alpha-D-glucosamine 1-phosphate
Step 1 of 1: UDP-N-acetylglucosamine diphosphorylase (EC 2.7.7.23); glucosamine-1-phosphate N-acetyltransferase (EC 2.3.1.157). Genes: glmU (M768_08440, A0A0M0F964)
  N-acetyl-alpha-D-glucosamine 1-phosphate + UTP + H(+) = UDP-N-acetyl-alpha-D-glucosamine + diphosphate [RHEA:13509]
  alpha-D-glucosamine 1-phosphate + acetyl-CoA = N-acetyl-alpha-D-glucosamine 1-phosphate + CoA + H(+) [RHEA:13725]

Pathway: UDP-N-acetyl-alpha-D-glucosamine biosynthesis (nucleotide-sugar biosynthesis) in Cellulosimicrobium cellulans F16.
